L-lysine degradation via saccharopine pathway in Tepidiphilus thermophilus

Class: Amino-acid degradation. Proteins placed by automatic annotation (unreviewed entries).

Sub-pathway: glutaryl-CoA from L-lysine
Step 6 of 6: dihydrolipoyllysine-residue succinyltransferase (EC 2.3.1.61). Genes: Ga0061068_10715 (A0A0K6IW74)
  N(6)-[(R)-dihydrolipoyl]-L-lysyl-[protein] + succinyl-CoA = N(6)-[(R)-S(8)-succinyldihydrolipoyl]-L-lysyl-[protein] + CoA [RHEA:15213]
